Polyamine metabolism > putrescine > synthesis > plastidial/nuclear pathway > agmatine iminohydrolase
Galdieria sulphuraria, MapMan bin assignment (Mercator4 X4, Ensembl Plants 39)

Identifier: 8.1.1.1.2
Parent bin: Polyamine metabolism > putrescine > synthesis > plastidial/nuclear pathway

Genes assigned to this bin (5):
- Gasu_00060 (agmatine deiminase)
- Gasu_23040 (agmatine deiminase)
- Gasu_54620 (agmatine deiminase)
- Gasu_62410 (agmatine deiminase)
- Gasu_64120 (agmatine deiminase)
